D-Amino acid metabolism - Niveispirillum cyanobacteriorum
KEGG pathway ncb00470
Organism: Niveispirillum cyanobacteriorum (Prokaryotes > Bacteria > Alphaproteobacteria > Niveispirillum)
Genes are placed on KEGG's reference pathway by orthology. The organism may not use every step.
Class: Metabolism > Metabolism of other amino acids

[Hydroxyproline degradation, trans-4-hydroxy-L-proline => 2-oxoglutarate (module M00948, partly present)]
1) Hydroxyproline <=> cis-4-Hydroxy-D-proline (R03296, EC 5.1.1.8). Catalysed by 4-hydroxyproline epimerase: C0V82_25890.
2) cis-4-Hydroxy-D-proline => 1-Pyrroline-4-hydroxy-2-carboxylate. Reaction R11428. No gene is listed for this step.
3) 1-Pyrroline-4-hydroxy-2-carboxylate => 2,5-Dioxopentanoate. 1-Pyrroline-4-hydroxy-2-carboxylate + H2O <=> 2,5-Dioxopentanoate + Ammonia (R02280, EC 3.5.4.22). Catalysed by 1-pyrroline-4-hydroxy-2-carboxylate deaminase: C0V82_25895.
4) 2,5-Dioxopentanoate => 2-Oxoglutarate. 2,5-Dioxopentanoate + NADP+ + H2O <=> 2-Oxoglutarate + NADPH + H+ (R00264, EC 1.2.1.26). Catalysed by 2,5-dioxopentanoate dehydrogenase: C0V82_17670, C0V82_20165.

[Further reactions]
D-Arginine => 5-Guanidino-2-oxopentanoate. D-Arginine + Acceptor + H2O <=> 5-Guanidino-2-oxopentanoate + Ammonia + Reduced acceptor (R11018, EC 1.4.99.6). Catalysed by D-arginine dehydrogenase: C0V82_18765.
D-Ornithine <=> 5-Amino-2-oxopentanoic acid. D-Ornithine + 2-Oxo acid <=> 5-Amino-2-oxopentanoic acid + D-Amino acid (R02459, EC 2.6.1.21). Catalysed by D-alanine transaminase: C0V82_04590.
D-Arginine <=> 5-Guanidino-2-oxopentanoate. D-Arginine + 2-Oxo acid <=> 5-Guanidino-2-oxopentanoate + D-Amino acid (R02924, EC 2.6.1.21). Catalysed by D-alanine transaminase: C0V82_04590.
L-Arginine <=> D-Arginine (R00567, EC 5.1.1.10). Catalysed by amino-acid racemase: C0V82_02265.
L-Alanine <=> D-Alanine (R00401, EC 5.1.1.1). Catalysed by alanine racemase: alr (C0V82_02805).
D-Alanine <=> Pyruvate. D-Alanine + 2-Oxoglutarate <=> Pyruvate + D-Glutamate (R01148, EC 2.6.1.21). Catalysed by D-alanine transaminase: C0V82_04590.
D-Alanine => D-Alanyl-D-alanine. ATP + 2 D-Alanine <=> ADP + Orthophosphate + D-Alanyl-D-alanine (R01150, EC 6.3.2.4). Catalysed by D-alanine-D-alanine ligase: C0V82_07530.
D-Alanine <=> Pyruvate. D-Amino acid + Pyruvate <=> 2-Oxo acid + D-Alanine (R01344, EC 2.6.1.21). Catalysed by D-alanine transaminase: C0V82_04590.
L-Glutamine <=> D-Glutamine (R00579, EC 5.1.1.10). Catalysed by amino-acid racemase: C0V82_02265.
D-Glutamine => D-Glutamate. D-Glutamine + H2O <=> D-Glutamate + Ammonia (R01579, EC 3.5.1.2). Catalysed by phosphoribosylformylglycinamidine synthase subunit PurQ / glutaminase: C0V82_16845.
D-Glutamate => UDP-N-acetylmuramoyl-L-alanyl-D-glutamate. ATP + UDP-N-acetylmuramoyl-L-alanine + D-Glutamate <=> ADP + Orthophosphate + UDP-N-acetylmuramoyl-L-alanyl-D-glutamate (R02783, EC 6.3.2.9). Catalysed by UDP-N-acetylmuramoylalanine--D-glutamate ligase: C0V82_07500.
N-Acetyl-D-glutamate <=> N-Acetyl-L-glutamate (R13097, EC 5.1.1.25). Catalysed by L-Ala-D/L-Glu epimerase / N-acetyl-D-glutamate racemase: C0V82_07665.
L-Glutamate <=> D-Glutamate (R00260, EC 5.1.1.3). Catalysed by glutamate racemase: murI (C0V82_14820).
L-Serine <=> D-Serine (R00589, EC 5.1.1.10). Catalysed by amino-acid racemase: C0V82_02265.
L-Ornithine <=> D-Ornithine (R00672, EC 5.1.1.10). Catalysed by amino-acid racemase: C0V82_02265.
D-Phenylalanine => Phenylpyruvate. D-Phenylalanine + H2O + Quinone <=> Phenylpyruvate + Ammonia + Hydroquinone (R01374, EC 1.4.5.1). Catalysed by D-amino-acid dehydrogenase: C0V82_13645.
D-Phenylalanine <=> Phenylpyruvate. D-Phenylalanine + 2-Oxoglutarate <=> Phenylpyruvate + D-Glutamate (R01582, EC 2.6.1.21). Catalysed by D-alanine transaminase: C0V82_04590.
L-Cysteine <=> D-Cysteine (R00903, EC 5.1.1.10). Catalysed by amino-acid racemase: C0V82_02265.
LL-2,6-Diaminoheptanedioate <=> meso-2,6-Diaminoheptanedioate (R02735, EC 5.1.1.7). Catalysed by diaminopimelate epimerase: C0V82_06470.
meso-2,6-Diaminoheptanedioate => L-Lysine. meso-2,6-Diaminoheptanedioate <=> L-Lysine + CO2 (R00451, EC 4.1.1.20). Catalysed by diaminopimelate decarboxylase: lysA (C0V82_00060).
L-Lysine <=> D-Lysine (R00460, EC 5.1.1.10). Catalysed by amino-acid racemase: C0V82_02265.
D-Lysine => 6-Amino-2-oxohexanoate. D-Lysine + 2-Oxo acid <=> 6-Amino-2-oxohexanoate + D-Amino acid (R02851, EC 2.6.1.21). Catalysed by D-alanine transaminase: C0V82_04590.
